Pectin degradation in Segatella copri

Class: Glycan metabolism. Proteins placed by automatic annotation (unreviewed entries).

Sub-pathway: 2-dehydro-3-deoxy-D-gluconate from pectin
Step 1 of 5: pectinesterase (EC 3.1.1.11). Genes: F7D20_05795 (A0A6A7WAH3)
  [(1->4)-alpha-D-galacturonosyl methyl ester](n) + n H2O = [(1->4)-alpha-D-galacturonosyl](n) + n methanol + n H(+) [RHEA:22380]
Step 4 of 5: 5-dehydro-4-deoxy-D-glucuronate isomerase (EC 5.3.1.17). Genes: kduI (F7D20_03660, A0A6A7W9R3), kduI (F7D20_12800, A0A6A7WE97)
  5-dehydro-4-deoxy-D-glucuronate = 3-deoxy-D-glycero-2,5-hexodiulosonate [RHEA:23896]
